EMBL GEMs Corynebacterium mycetoides DSM 20632: Glutamate metabolism
Organism: Corynebacterium mycetoides DSM 20632
3 reactions and 5 genes.
The model file names no subsystems; reactions are grouped by the subsystem or pathway that their identifiers have in BiGG, VMH, KEGG or MetaCyc, so a group may be only a fragment of its pathway.

- L-Glutamine + H2O → L-Glutamate + Ammonium in the cytosol. Glutaminase (EC 6.3.5.5), encoded by WP_092149225.1 or WP_092151107.1.
- L-Glutamate + H2O + NADP+ ⇌ 2-Oxoglutarate + H+ + NADPH + Ammonium in the cytosol. Glutamate dehydrogenase (NADP) (EC 1.4.1.4), encoded by WP_092149207.1.
- 2-Oxoglutarate + L-Glutamine + H+ + NADPH → 2 L-Glutamate + NADP+ in the cytosol. Glutamate synthase (NADPH) (EC 1.4.1.13), encoded by WP_092151774.1 and WP_092152271.1.